MapMan bin: Cell wall organisation > cell wall proteins > expansin activities
Species: Oryza sativa Kitaake
Database: MapMan bin assignment (PLAZA 5.0)
Identifier: 21.4.2
Parent bin: Cell wall organisation > cell wall proteins
Child terms with annotated genes: Cell wall organisation > cell wall proteins > expansin activities > alpha-class expansin (34); Cell wall organisation > cell wall proteins > expansin activities > alpha-like-class expansin (3); Cell wall organisation > cell wall proteins > expansin activities > beta-class expansin (2); Cell wall organisation > cell wall proteins > expansin activities > beta-like-class expansin (1)

Cell wall organisation > cell wall proteins > expansin activities > alpha-class expansin (34):
- OsKitaake03g043500
- OsKitaake10g173200
- OsKitaake03g044000
- OsKitaake03g043800
- OsKitaake01g103800
- OsKitaake03g043900
- OsKitaake03g223300
- OsKitaake04g237800
- OsKitaake08g251200
- OsKitaake05g095100
- OsKitaake12g169200
- OsKitaake01g382400
- OsKitaake02g331000
- OsKitaake03g043600
- OsKitaake02g117900
- OsKitaake02g118300
- OsKitaake03g170000
- OsKitaake02g118800
- OsKitaake10g111600
- OsKitaake06g284503
- OsKitaake10g111500
- OsKitaake03g043700
- OsKitaake01g103700
- OsKitaake02g118400
- OsKitaake02g118700
- OsKitaake06g217900
- OsKitaake04g049000
- OsKitaake01g123601
- OsKitaake05g095200
- OsKitaake06g004800
- OsKitaake02g118200
- OsKitaake03g394900
- OsKitaake03g196100
- OsKitaake05g206300

Cell wall organisation > cell wall proteins > expansin activities > alpha-like-class expansin (3):
OsKitaake03g027500 OsKitaake07g138900 OsKitaake10g177800

Cell wall organisation > cell wall proteins > expansin activities > beta-class expansin (2):
OsKitaake02g263100, OsKitaake04g204700

Cell wall organisation > cell wall proteins > expansin activities > beta-like-class expansin (1):
OsKitaake07g149900
